Ectoine biosynthesis in Streptomyces thermolilacinus SPC6

Class: Amine and polyamine biosynthesis. Proteins placed by automatic annotation (unreviewed entries).

Sub-pathway: L-ectoine from L-aspartate 4-semialdehyde
Step 1 of 3: diaminobutyrate--2-oxoglutarate transaminase (EC 2.6.1.76). Genes: J116_022320 (A0A1D3E157)
  L-2,4-diaminobutanoate + 2-oxoglutarate = L-aspartate 4-semialdehyde + L-glutamate [RHEA:11160]
Step 2 of 3: diaminobutyrate acetyltransferase (EC 2.3.1.178). Genes: ectA (J116_022325, A0A1D3DWT3)
  L-2,4-diaminobutanoate + acetyl-CoA = (2S)-4-acetamido-2-aminobutanoate + CoA + H(+) [RHEA:16901]
Step 3 of 3: ectoine synthase (EC 4.2.1.108). Genes: ectC (J116_022315, A0A1D3DWS7)
  (2S)-4-acetamido-2-aminobutanoate = L-ectoine + H2O [RHEA:17281]
